adenine and adenosine salvage VI

Organism: Brassica rapa ssp. Pekinensis
Source: ChinesecabbageCyc enzyme list, placed on PMN pathways by enzyme name (computationally predicted pathway/genome database)

Identifier: PWY-6619
Pathway class: Adenine and Adenosine Salvage
Evidence in the reference record: computational

Summary (from the reference record of this pathway):
Adenosine nucleotides can be synthesized de novo. In that route AMP (AMP) is synthesized via inosine-5'-phosphate (IMP) and adenylo-succinate, which is converted to AMP by the action of adenylosuccinate lyase (see adenosine nucleotides de novo biosynthesis). Note that the free base adenine or the ribonucleoside adenosine are not produced via the de novo pathway. Many organisms can also recycle adenosine nucleotides by a combination of degradation and salvage pathways. The degradation pathways are responsible for the conversion of the nucleotides to the nucleoside (adenosine) and free base form (adenine), and further degradation to compounds that can be catabolized to basic building blocks (for example, see adenosine nucleotides degradation II). However, both adenosine and adenine can be salvaged by certain enzymes, and be converted back to nucleotide form. The enzyme adenosine kinase (EC 2.7.1.20) can phosphorylate adenosine directly to the mono-nucleotide AMP. The enzyme has been described in bacteria, yeast, plants and animals [PMID 5092557, 8577746, 11115893, 16511094, 17869216, 19329636]. Other routes from adenosine to AMP involve two steps, and are described in adenine and adenosine salvage I and adenine and adenosine salvage II. Either of these routes enables the organism to salvage the degradation products of adenosine nucleotides, and recycle them back to nucleotide form.

Reaction steps:
1. adenosine + ATP => H+ + AMP + ADP (EC 2.7.1.20; ADENOSINE-KINASE-RXN)
   enzyme: adenosine kinase, encoded by BRAA03G054710.3.5C, BRAA10G032690.3.5C, BRAA01G018370.3.5C, BRAA01G041750.3.5C, BRAA03G000890.3.5C

Genes (5): BRAA03G054710.3.5C, BRAA10G032690.3.5C, BRAA01G018370.3.5C, BRAA01G041750.3.5C, BRAA03G000890.3.5C
